A KEGG organism pathway
Organism: Tannerella forsythia (Prokaryotes > Bacteria > Bacteroidota > Tannerella)
Genes are placed on KEGG's reference pathway by orthology. The organism may not use every step.

[Genes]
* BFO_2533: putative DNA polymerase III, epsilon subunit [K02342; EC 2.7.7.7]
* BFO_2597: exonuclease [K02342; EC 2.7.7.7]
* BFO_1723: putative DNA polymerase III subunit alpha [K02337; EC 2.7.7.7]
* BFO_2557: putative DNA polymerase III, delta' subunit [K02341; EC 2.7.7.7]
* holA (BFO_2898): DNA polymerase III, delta subunit [K02340; EC 2.7.7.7]
* dnaN (BFO_2532): DNA polymerase III, beta subunit [K02338; EC 2.7.7.7]
* dnaB (BFO_3346): replicative DNA helicase [K02314; EC 5.6.2.3]
* dnaG (BFO_3061): DNA primase [K02316; EC 2.7.7.101]
* ssb (BFO_2907): single-strand binding protein [K03111]
* rnhA (BFO_0476): ribonuclease H [K03469; EC 3.1.26.4]
* rnhB (BFO_1691): ribonuclease HII [K03470; EC 3.1.26.4]
* polA (BFO_1001): DNA-directed DNA polymerase [K02335; EC 2.7.7.7]
* ligA (BFO_0211): DNA ligase (NAD+) [K01972; EC 6.5.1.2]

Name of this pathway: DNA replication - Tannerella forsythia
KEGG pathway tfo03030
Class: Genetic Information Processing > Replication and repair
